Protein biosynthesis > ribosome biogenesis > small ribosomal subunit (SSU) > SSU processome > pre-40S ribosomal subunit nuclear assembly > assembly factor (UTP7)
Brassica rapa, MapMan bin assignment (PLAZA 5.0)

Identifier: 17.1.3.2.1.10
Parent bin: Protein biosynthesis > ribosome biogenesis > small ribosomal subunit (SSU) > SSU processome > pre-40S ribosomal subunit nuclear assembly

Genes assigned to this bin (2):
- BraA01t04244Z
- BraA05t22654Z
